One subsystem of EMBL GEMs Psychroserpens damuponensis JCM 17632, a genome-scale metabolic model of Psychroserpens damuponensis JCM 17632: 114 reactions and 34 genes.
The model file names no subsystems; reactions are grouped by the subsystem or pathway that their identifiers have in BiGG, VMH, KEGG or MetaCyc, so a group may be only a fragment of its pathway.

- Acetoacetyl-ACP + H+ + Nicotinamide adenine dinucleotide phosphate - reduced ⇌ (3R)-3-Hydroxyacyl-[acyl-carrier protein] + Nicotinamide adenine dinucleotide phosphate in the cytosol. 3-oxoacyl-[acyl-carrier-protein] reductase (n-C4:0) (EC 1.1.1.100), encoded by WP_040278934.1 or WP_040280019.1 or WP_040281722.1 or WP_040281836.1.
- (3R)-3-Hydroxyacyl-[acyl-carrier protein] → But-2-enoyl-[acyl-carrier protein] + H2O in the cytosol. 3-hydroxyacyl-[acyl-carrier-protein] dehydratase (n-C4:0) (EC 4.2.1.58), no gene assigned.
- But-2-enoyl-[acyl-carrier protein] + H+ + Nicotinamide adenine dinucleotide - reduced → Butyryl-ACP (n-C4:0ACP) + Nicotinamide adenine dinucleotide in the cytosol. Enoyl-[acyl-carrier-protein] reductase (NADH) (n-C4:0) (EC 2.3.1.-), encoded by WP_040279977.1 or WP_040281123.1.
- Butyryl-ACP (n-C4:0ACP) + H+ + Malonyl-[acyl-carrier protein] → 3-Oxohexanoyl-[acyl-carrier protein] + Acyl carrier protein + CO2 in the cytosol. 3-oxoacyl-[acyl-carrier-protein] synthase (n-C6:0) (EC 2.3.1.86), encoded by WP_040279486.1 or WP_040281091.1.
- 3-Oxohexanoyl-[acyl-carrier protein] + H+ + Nicotinamide adenine dinucleotide phosphate - reduced ⇌ (R)-3-Hydroxyhexanoyl-[acyl-carrier protein] + Nicotinamide adenine dinucleotide phosphate in the cytosol. 3-oxoacyl-[acyl-carrier-protein] reductase (n-C6:0) (EC 2.3.1.86), encoded by WP_040278934.1 or WP_040280019.1 or WP_040281722.1 or WP_040281836.1.
- (R)-3-Hydroxyhexanoyl-[acyl-carrier protein] → H2O + Trans-Hex-2-enoyl-[acyl-carrier protein] in the cytosol. 3-hydroxyacyl-[acyl-carrier-protein] dehydratase (n-C6:0) (EC 4.2.1.59), no gene assigned.
- H+ + Nicotinamide adenine dinucleotide - reduced + Trans-Hex-2-enoyl-[acyl-carrier protein] → Hexanoyl-ACP (n-C6:0ACP) + Nicotinamide adenine dinucleotide in the cytosol. Enoyl-[acyl-carrier-protein] reductase (NADH) (n-C6:0) (EC 2.3.1.-), encoded by WP_040279977.1 or WP_040281123.1.
- H+ + Hexanoyl-ACP (n-C6:0ACP) + Malonyl-[acyl-carrier protein] → 3-Oxooctanoyl-[acyl-carrier protein] + Acyl carrier protein + CO2 in the cytosol. 3-oxoacyl-[acyl-carrier-protein] synthase (n-C8:0) (EC 2.3.1.86), encoded by WP_040279486.1 or WP_040281091.1.
- 3-Oxooctanoyl-[acyl-carrier protein] + H+ + Nicotinamide adenine dinucleotide phosphate - reduced ⇌ (R)-3-Hydroxyoctanoyl-[acyl-carrier protein] + Nicotinamide adenine dinucleotide phosphate in the cytosol. 3-oxoacyl-[acyl-carrier-protein] reductase (n-C8:0) (EC 2.3.1.86), encoded by WP_040278934.1 or WP_040280019.1 or WP_040281722.1 or WP_040281836.1.
- (R)-3-Hydroxyoctanoyl-[acyl-carrier protein] → H2O + Trans-Oct-2-enoyl-[acyl-carrier protein] in the cytosol. 3-hydroxyacyl-[acyl-carrier-protein] dehydratase (n-C8:0) (EC 4.2.1.59), no gene assigned.
- H+ + Nicotinamide adenine dinucleotide - reduced + Trans-Oct-2-enoyl-[acyl-carrier protein] → Nicotinamide adenine dinucleotide + Octanoyl-ACP (n-C8:0ACP) in the cytosol. Enoyl-[acyl-carrier-protein] reductase (NADH) (n-C8:0) (EC 2.3.1.-), encoded by WP_040279977.1 or WP_040281123.1.
- H+ + Malonyl-[acyl-carrier protein] + Octanoyl-ACP (n-C8:0ACP) → 3-Oxodecanoyl-[acyl-carrier protein] + Acyl carrier protein + CO2 in the cytosol. 3-oxoacyl-[acyl-carrier-protein] synthase (n-C10:0) (EC 2.3.1.86), encoded by WP_040279486.1 or WP_040281091.1.
- 3-Oxodecanoyl-[acyl-carrier protein] + H+ + Nicotinamide adenine dinucleotide phosphate - reduced ⇌ (R)-3-Hydroxydecanoyl-[acyl-carrier protein] + Nicotinamide adenine dinucleotide phosphate in the cytosol. 3-oxoacyl-[acyl-carrier-protein] reductase (n-C10:0) (EC 2.3.1.86), encoded by WP_040278934.1 or WP_040280019.1 or WP_040281722.1 or WP_040281836.1.
- (R)-3-Hydroxydecanoyl-[acyl-carrier protein] → H2O + Trans-Dec-2-enoyl-[acyl-carrier protein] in the cytosol. 3-hydroxyacyl-[acyl-carrier-protein] dehydratase (n-C10:0) (EC 4.2.1.59), no gene assigned.
- H+ + Nicotinamide adenine dinucleotide - reduced + Trans-Dec-2-enoyl-[acyl-carrier protein] → Decanoyl-ACP (n-C10:0ACP) + Nicotinamide adenine dinucleotide in the cytosol. Enoyl-[acyl-carrier-protein] reductase (NADH) (n-C10:0) (EC 2.3.1.-), encoded by WP_040279977.1 or WP_040281123.1.
- Decanoyl-ACP (n-C10:0ACP) + H+ + Malonyl-[acyl-carrier protein] → 3-Oxododecanoyl-[acyl-carrier protein] + Acyl carrier protein + CO2 in the cytosol. 3-oxoacyl-[acyl-carrier-protein] synthase (n-C12:0) (EC 2.3.1.86), encoded by WP_040279486.1 or WP_040281091.1.
- 3-Oxododecanoyl-[acyl-carrier protein] + H+ + Nicotinamide adenine dinucleotide phosphate - reduced ⇌ (R)-3-Hydroxydodecanoyl-[acyl-carrier protein] + Nicotinamide adenine dinucleotide phosphate in the cytosol. 3-oxoacyl-[acyl-carrier-protein] reductase (n-C12:0) (EC 2.3.1.86), encoded by WP_040278934.1 or WP_040280019.1 or WP_040281722.1 or WP_040281836.1.
- (R)-3-Hydroxydodecanoyl-[acyl-carrier protein] → H2O + Trans-Dodec-2-enoyl-[acyl-carrier protein] in the cytosol. 3-hydroxyacyl-[acyl-carrier-protein] dehydratase (n-C12:0) (EC 4.2.1.59), no gene assigned.
- H+ + Nicotinamide adenine dinucleotide - reduced + Trans-Dodec-2-enoyl-[acyl-carrier protein] → Dodecanoyl-ACP (n-C12:0ACP) + Nicotinamide adenine dinucleotide in the cytosol. Enoyl-[acyl-carrier-protein] reductase (NADH) (n-C12:0) (EC 2.3.1.-), encoded by WP_040279977.1 or WP_040281123.1.
- Dodecanoyl-ACP (n-C12:0ACP) + H+ + Malonyl-[acyl-carrier protein] → 3-Oxotetradecanoyl-[acyl-carrier protein] + Acyl carrier protein + CO2 in the cytosol. 3-oxoacyl-[acyl-carrier-protein] synthase (n-C14:0) (EC 2.3.1.86), encoded by WP_040279486.1 or WP_040281091.1.
- 3-Oxotetradecanoyl-[acyl-carrier protein] + H+ + Nicotinamide adenine dinucleotide phosphate - reduced ⇌ (R)-3-Hydroxytetradecanoyl-[acyl-carrier protein] + Nicotinamide adenine dinucleotide phosphate in the cytosol. 3-oxoacyl-[acyl-carrier-protein] reductase (n-C14:0) (EC 2.3.1.86), encoded by WP_040278934.1 or WP_040280019.1 or WP_040281722.1 or WP_040281836.1.
- (R)-3-Hydroxytetradecanoyl-[acyl-carrier protein] → H2O + Trans-Tetradec-2-enoyl-[acyl-carrier protein] in the cytosol. 3-hydroxyacyl-[acyl-carrier-protein] dehydratase (n-C14:0) (EC 4.2.1.59), no gene assigned.
- H+ + Nicotinamide adenine dinucleotide - reduced + Trans-Tetradec-2-enoyl-[acyl-carrier protein] → Myristoyl-ACP (n-C14:0ACP) + Nicotinamide adenine dinucleotide in the cytosol. Enoyl-[acyl-carrier-protein] reductase (NADH) (n-C14:0) (EC 2.3.1.-), encoded by WP_040279977.1 or WP_040281123.1.
- H+ + Malonyl-[acyl-carrier protein] + Myristoyl-ACP (n-C14:0ACP) → 3-Oxohexadecanoyl-[acyl-carrier protein] + Acyl carrier protein + CO2 in the cytosol. 3-oxoacyl-[acyl-carrier-protein] synthase (n-C16:0) (EC 2.3.1.86), encoded by WP_040279486.1 or WP_040281091.1.
- 3-Oxohexadecanoyl-[acyl-carrier protein] + H+ + Nicotinamide adenine dinucleotide phosphate - reduced ⇌ R-3-hydroxypalmitoyl-[acyl-carrier protein] + Nicotinamide adenine dinucleotide phosphate in the cytosol. 3-oxoacyl-[acyl-carrier-protein] reductase (n-C16:0) (EC 2.3.1.86), encoded by WP_040278934.1 or WP_040280019.1 or WP_040281722.1 or WP_040281836.1.
- R-3-hydroxypalmitoyl-[acyl-carrier protein] → H2O + Trans-Hexadec-2-enoyl-[acyl-carrier protein] in the cytosol. 3-hydroxyacyl-[acyl-carrier-protein] dehydratase (n-C16:0) (EC 4.2.1.59), no gene assigned.
- H+ + Nicotinamide adenine dinucleotide - reduced + Trans-Hexadec-2-enoyl-[acyl-carrier protein] → Nicotinamide adenine dinucleotide + Palmitoyl-ACP (n-C16:0ACP) in the cytosol. Enoyl-[acyl-carrier-protein] reductase (NADH) (n-C16:0) (EC 1.3.1.9), encoded by WP_040279977.1 or WP_040281123.1.
- H+ + Malonyl-[acyl-carrier protein] + Palmitoyl-ACP (n-C16:0ACP) → 3-Oxooctadecanoyl-[acyl-carrier protein] + Acyl carrier protein + CO2 in the cytosol. 3-oxoacyl-[acyl-carrier-protein] synthase (n-C18:0) (EC 2.3.1.41), encoded by WP_040279486.1 or WP_040281091.1.
- 3-Oxooctadecanoyl-[acyl-carrier protein] + H+ + Nicotinamide adenine dinucleotide phosphate - reduced ⇌ (R)-3-Hydroxyoctadecanoyl-[acyl-carrier protein] + Nicotinamide adenine dinucleotide phosphate in the cytosol. 3-oxoacyl-[acyl-carrier-protein] reductase (n-C18:0) (EC 1.1.1.100), encoded by WP_040278934.1 or WP_040280019.1 or WP_040281722.1 or WP_040281836.1.
- (R)-3-Hydroxyoctadecanoyl-[acyl-carrier protein] → H2O + Trans-octadec-2-enoyl-[acyl-carrier protein] in the cytosol. 3-hydroxyacyl-[acyl-carrier-protein] dehydratase (n-C18:0) (EC 4.2.1.61), no gene assigned.
- H+ + Nicotinamide adenine dinucleotide - reduced + Trans-octadec-2-enoyl-[acyl-carrier protein] → Nicotinamide adenine dinucleotide + Octadecanoyl-ACP (n-C18:0ACP) in the cytosol. Enoyl-[acyl-carrier-protein] reductase (NADH) (n-C18:0) (EC 1.3.1.9), encoded by WP_040279977.1 or WP_040281123.1.
- H+ + Nicotinamide adenine dinucleotide phosphate - reduced + Trans-octadec-2-enoyl-[acyl-carrier protein] → Nicotinamide adenine dinucleotide phosphate + Octadecanoyl-ACP (n-C18:0ACP) in the cytosol. Enoyl-[acyl-carrier-protein] reductase (NADPH) (n-C18:0) (EC 1.3.1.10), encoded by WP_040279977.1.
- Acyl carrier protein + ATP + Tetradecanoate (n-C14:0) → AMP + Myristoyl-ACP (n-C14:0ACP) + Diphosphate in the cytosol. Acyl-[acyl-carrier-protein] synthetase (n-C14:0) (EC 6.2.1.20), no gene assigned.
- H2O + Myristoyl-ACP (n-C14:0ACP) → Acyl carrier protein + H+ + Tetradecanoate (n-C14:0) in the cytosol. Fatty-acyl-ACP hydrolase (EC 3.1.2.14), encoded by WP_040280878.1.
- Acyl carrier protein + ATP + Hexadecanoate (n-C16:0) → AMP + Palmitoyl-ACP (n-C16:0ACP) + Diphosphate in the cytosol. Acyl-[acyl-carrier-protein] synthetase  (n-C16:0) (EC 6.2.1.20), no gene assigned.
- H2O + Palmitoyl-ACP (n-C16:0ACP) → Acyl carrier protein + H+ + Hexadecanoate (n-C16:0) in the cytosol. Fatty-acyl-ACP hydrolase (EC 3.1.2.14), encoded by WP_040280878.1.
- Acyl carrier protein + ATP + Hexadecenoate (n-C16:1) → AMP + Cis-hexadec-9-enoyl-[acyl-carrier protein] (n-C16:1) + Diphosphate in the cytosol. Acyl-[acyl-carrier-protein] synthetase  (n-C16:1), no gene assigned.
- H+ + Cis-hexadec-9-enoyl-[acyl-carrier protein] (n-C16:1) + Malonyl-[acyl-carrier protein] → 3-oxo-cis-vacc-11-enoyl-[acyl-carrier protein] + Acyl carrier protein + CO2 in the cytosol. 3-oxoacyl-[acyl-carrier-protein] synthase (n-C18:1) (EC 2.3.1.179), encoded by WP_040279486.1 or WP_040281091.1.
- 3-oxo-cis-vacc-11-enoyl-[acyl-carrier protein] + H+ + Nicotinamide adenine dinucleotide phosphate - reduced → (R)-3-hydroxy-cis-vacc-11-enoyl-[acyl-carrier protein] + Nicotinamide adenine dinucleotide phosphate in the cytosol. 3-oxoacyl-[acyl-carrier-protein] reductase (n-C18:1) (EC 1.1.1.100), encoded by WP_040278934.1 or WP_040280019.1 or WP_040281722.1 or WP_040281836.1.
- (R)-3-hydroxy-cis-vacc-11-enoyl-[acyl-carrier protein] → H2O + Trans-3-cis-11-vacceoyl-[acyl-carrier protein] in the cytosol. 3-hydroxyacyl-[acyl-carrier-protein] dehydratase (n-C18:1) (EC 4.2.1.61), no gene assigned.
- H+ + Nicotinamide adenine dinucleotide - reduced + Trans-3-cis-11-vacceoyl-[acyl-carrier protein] → Nicotinamide adenine dinucleotide + Cis-octadec-11-enoyl-[acyl-carrier protein] (n-C18:1) in the cytosol. Enoyl-[acyl-carrier-protein] reductase (NADH) (n-C18:1) (EC 1.3.1.9), encoded by WP_040279977.1 or WP_040281123.1.
- H+ + Nicotinamide adenine dinucleotide phosphate - reduced + Trans-3-cis-11-vacceoyl-[acyl-carrier protein] → Nicotinamide adenine dinucleotide phosphate + Cis-octadec-11-enoyl-[acyl-carrier protein] (n-C18:1) in the cytosol. Enoyl-[acyl-carrier-protein] reductase (NADPH) (n-C18:1) (EC 1.3.1.10), encoded by WP_040279977.1.
- Acyl carrier protein + ATP + Decanoate (n-C10:0) → AMP + Decanoyl-ACP (n-C10:0ACP) + Diphosphate in the cytosol. Acyl-[acyl-carrier-protein] synthetase  (n-C10:0) (EC 6.2.1.20), no gene assigned.
- H2O + Cis-hexadec-9-enoyl-[acyl-carrier protein] (n-C16:1) → Acyl carrier protein + H+ + Hexadecenoate (n-C16:1) in the cytosol. Fatty-acyl-ACP hydrolase (EC 3.1.2.14), encoded by WP_040280878.1.
- H+ + Nicotinamide adenine dinucleotide phosphate - reduced + Trans-Hexadec-2-enoyl-[acyl-carrier protein] → Nicotinamide adenine dinucleotide phosphate + Palmitoyl-ACP (n-C16:0ACP) in the cytosol. Enoyl-[acyl-carrier-protein] reductase (NADPH) (n-C16:0) (EC 1.3.1.10), encoded by WP_040279977.1.
- H+ + Nicotinamide adenine dinucleotide phosphate - reduced + Trans-Tetradec-2-enoyl-[acyl-carrier protein] → Myristoyl-ACP (n-C14:0ACP) + Nicotinamide adenine dinucleotide phosphate in the cytosol. Enoyl-[acyl-carrier-protein] reductase (NADPH) (n-C14:0) (EC 2.3.1.86), encoded by WP_040279977.1.
- H+ + Nicotinamide adenine dinucleotide phosphate - reduced + Trans-Dodec-2-enoyl-[acyl-carrier protein] → Dodecanoyl-ACP (n-C12:0ACP) + Nicotinamide adenine dinucleotide phosphate in the cytosol. Enoyl-[acyl-carrier-protein] reductase (NADPH) (n-C12:0) (EC 2.3.1.86), encoded by WP_040279977.1.
- H+ + Nicotinamide adenine dinucleotide phosphate - reduced + Trans-Dec-2-enoyl-[acyl-carrier protein] → Decanoyl-ACP (n-C10:0ACP) + Nicotinamide adenine dinucleotide phosphate in the cytosol. Enoyl-[acyl-carrier-protein] reductase (NADPH) (n-C10:0) (EC 2.3.1.86), encoded by WP_040279977.1.
- Trans-Dec-2-enoyl-[acyl-carrier protein] ⇌ Cis-dec-3-enoyl-[acyl-carrier protein] (n-C10:1) in the cytosol. Trans-2-decenoyl-ACP isomerase, no gene assigned.
- Cis-dec-3-enoyl-[acyl-carrier protein] (n-C10:1) + H+ + Malonyl-[acyl-carrier protein] → 3-oxo-cis-dodec-5-enoyl-[acyl-carrier protein] + Acyl carrier protein + CO2 in the cytosol. 3-oxoacyl-[acyl-carrier-protein] synthase (n-C12:1) (EC 2.3.1.41), encoded by WP_040279486.1 or WP_040281091.1.
- 3-oxo-cis-dodec-5-enoyl-[acyl-carrier protein] + H+ + Nicotinamide adenine dinucleotide phosphate - reduced → (R)-3-hydroxy-cis-dodec-5-enoyl-[acyl-carrier protein] + Nicotinamide adenine dinucleotide phosphate in the cytosol. 3-oxoacyl-[acyl-carrier-protein] reductase (n-C12:1) (EC 1.1.1.100), encoded by WP_040278934.1 or WP_040280019.1 or WP_040281722.1 or WP_040281836.1.
- (R)-3-hydroxy-cis-dodec-5-enoyl-[acyl-carrier protein] → H2O + Trans-3-cis-5-dodecenoyl-[acyl-carrier protein] in the cytosol. 3-hydroxyacyl-[acyl-carrier-protein] dehydratase (n-C12:1) (EC 4.2.1.61), no gene assigned.
- H+ + Nicotinamide adenine dinucleotide - reduced + Trans-3-cis-5-dodecenoyl-[acyl-carrier protein] → Cis-dodec-5-enoyl-[acyl-carrier protein] (n-C12:1) + Nicotinamide adenine dinucleotide in the cytosol. Enoyl-[acyl-carrier-protein] reductase (NADH) (n-C12:1) (EC 1.3.1.9), encoded by WP_040279977.1 or WP_040281123.1.
- Cis-dodec-5-enoyl-[acyl-carrier protein] (n-C12:1) + H+ + Malonyl-[acyl-carrier protein] → 3-oxo-cis-myristol-7-eoyl-[acyl-carrier protein] + Acyl carrier protein + CO2 in the cytosol. 3-oxoacyl-[acyl-carrier-protein] synthase (n-C14:1) (EC 2.3.1.41), encoded by WP_040279486.1 or WP_040281091.1.
- 3-oxo-cis-myristol-7-eoyl-[acyl-carrier protein] + H+ + Nicotinamide adenine dinucleotide phosphate - reduced → (R)-3-hydroxy-cis-myristol-7-eoyl-[acyl-carrier protein] + Nicotinamide adenine dinucleotide phosphate in the cytosol. 3-oxoacyl-[acyl-carrier-protein] reductase (n-C14:1) (EC 1.1.1.100), encoded by WP_040278934.1 or WP_040280019.1 or WP_040281722.1 or WP_040281836.1.
- (R)-3-hydroxy-cis-myristol-7-eoyl-[acyl-carrier protein] → H2O + Trans-3-cis-7-myristoleoyl-[acyl-carrier protein] in the cytosol. 3-hydroxyacyl-[acyl-carrier-protein] dehydratase (n-C14:1) (EC 4.2.1.61), no gene assigned.
- H+ + Nicotinamide adenine dinucleotide - reduced + Trans-3-cis-7-myristoleoyl-[acyl-carrier protein] → Nicotinamide adenine dinucleotide + Cis-tetradec-7-enoyl-[acyl-carrier protein] (n-C14:1) in the cytosol. Enoyl-[acyl-carrier-protein] reductase (NADH) (n-C14:1) (EC 1.3.1.9), encoded by WP_040279977.1 or WP_040281123.1.
- H+ + Malonyl-[acyl-carrier protein] + Cis-tetradec-7-enoyl-[acyl-carrier protein] (n-C14:1) → 3-oxo-cis-palm-9-eoyl-[acyl-carrier protein] + Acyl carrier protein + CO2 in the cytosol. 3-oxoacyl-[acyl-carrier-protein] synthase (n-C16:1) (EC 2.3.1.41), encoded by WP_040279486.1 or WP_040281091.1.
- 3-oxo-cis-palm-9-eoyl-[acyl-carrier protein] + H+ + Nicotinamide adenine dinucleotide phosphate - reduced → (R)-3-hydroxy-cis-palm-9-eoyl-[acyl-carrier protein] + Nicotinamide adenine dinucleotide phosphate in the cytosol. 3-oxoacyl-[acyl-carrier-protein] reductase (n-C16:1) (EC 1.1.1.100), encoded by WP_040278934.1 or WP_040280019.1 or WP_040281722.1 or WP_040281836.1.
- (R)-3-hydroxy-cis-palm-9-eoyl-[acyl-carrier protein] → H2O + Trans-3-cis-9-palmitoleoyl-[acyl-carrier protein] in the cytosol. 3-hydroxyacyl-[acyl-carrier-protein] dehydratase (n-C16:1) (EC 4.2.1.61), no gene assigned.
- H+ + Nicotinamide adenine dinucleotide - reduced + Trans-3-cis-9-palmitoleoyl-[acyl-carrier protein] → Cis-hexadec-9-enoyl-[acyl-carrier protein] (n-C16:1) + Nicotinamide adenine dinucleotide in the cytosol. Enoyl-[acyl-carrier-protein] reductase (NADH) (n-C16:1) (EC 1.3.1.9), encoded by WP_040279977.1 or WP_040281123.1.
- H+ + Nicotinamide adenine dinucleotide phosphate - reduced + Trans-3-cis-9-palmitoleoyl-[acyl-carrier protein] → Cis-hexadec-9-enoyl-[acyl-carrier protein] (n-C16:1) + Nicotinamide adenine dinucleotide phosphate in the cytosol. Enoyl-[acyl-carrier-protein] reductase (NADPH) (n-C16:1) (EC 1.3.1.10), encoded by WP_040279977.1.
- H+ + Nicotinamide adenine dinucleotide phosphate - reduced + Trans-3-cis-7-myristoleoyl-[acyl-carrier protein] → Nicotinamide adenine dinucleotide phosphate + Cis-tetradec-7-enoyl-[acyl-carrier protein] (n-C14:1) in the cytosol. Enoyl-[acyl-carrier-protein] reductase (NADPH) (n-C14:1) (EC 1.3.1.10), encoded by WP_040279977.1.
- H+ + Nicotinamide adenine dinucleotide phosphate - reduced + Trans-3-cis-5-dodecenoyl-[acyl-carrier protein] → Cis-dodec-5-enoyl-[acyl-carrier protein] (n-C12:1) + Nicotinamide adenine dinucleotide phosphate in the cytosol. Enoyl-[acyl-carrier-protein] reductase (NADPH) (n-C12:1) (EC 1.3.1.10), encoded by WP_040279977.1.
- H+ + Nicotinamide adenine dinucleotide phosphate - reduced + Trans-Oct-2-enoyl-[acyl-carrier protein] → Nicotinamide adenine dinucleotide phosphate + Octanoyl-ACP (n-C8:0ACP) in the cytosol. Enoyl-[acyl-carrier-protein] reductase (NADPH) (n-C8:0) (EC 2.3.1.86), encoded by WP_040279977.1.
- H+ + Nicotinamide adenine dinucleotide phosphate - reduced + Trans-Hex-2-enoyl-[acyl-carrier protein] → Hexanoyl-ACP (n-C6:0ACP) + Nicotinamide adenine dinucleotide phosphate in the cytosol. Enoyl-[acyl-carrier-protein] reductase (NADPH) (n-C6:0) (EC 2.3.1.86), encoded by WP_040279977.1.
- But-2-enoyl-[acyl-carrier protein] + H+ + Nicotinamide adenine dinucleotide phosphate - reduced → Butyryl-ACP (n-C4:0ACP) + Nicotinamide adenine dinucleotide phosphate in the cytosol. Enoyl-[acyl-carrier-protein] reductase (NADPH) (n-C4:0) (EC 2.3.1.86), encoded by WP_040279977.1.
- 2 D-Alanine + ATP ⇌ ADP + D-Alanyl-D-alanine + H+ + Phosphate in the cytosol. D-alanine-D-alanine ligase (reversible) (EC 6.3.2.4), encoded by WP_040280786.1.
- D-Alanyl-D-alanine + ATP + UDP-N-acetylmuramoyl-L-alanyl-D-gamma-glutamyl-meso-2,6-diaminopimelate → ADP + H+ + Phosphate + UDP-N-acetylmuramoyl-L-alanyl-D-glutamyl-meso-2,6-diaminopimeloyl-D-alanyl-D-alanine in the cytosol. UDP-N-acetylmuramoyl-L-alanyl-D-glutamyl-meso-2,6-diaminopimeloyl-D-alanyl-D-alanine synthetase (EC 6.3.2.10), encoded by WP_084203539.1.
- Undecaprenyl phosphate + UDP-N-acetylmuramoyl-L-alanyl-D-glutamyl-meso-2,6-diaminopimeloyl-D-alanyl-D-alanine → Undecaprenyl-diphospho-N-acetylmuramoyl-L-alanyl-D-glutamyl-meso-2,6-diaminopimeloyl-D-alanyl-D-alanine + UMP in the cytosol. Phospho-N-acetylmuramoyl-pentapeptide-transferase (meso-2,6-diaminopimelate) (EC 2.7.8.13), encoded by WP_040281447.1.
- UDP-N-acetyl-D-glucosamine + Undecaprenyl-diphospho-N-acetylmuramoyl-L-alanyl-D-glutamyl-meso-2,6-diaminopimeloyl-D-alanyl-D-alanine → H+ + Undecaprenyl-diphospho-N-acetylmuramoyl-(N-acetylglucosamine)-L-ala-D-glu-meso-2,6-diaminopimeloyl-D-ala-D-ala + UDP in the cytosol. UDP-N-acetylglucosamine-N-acetylmuramyl-(pentapeptide)pyrophosphoryl-undecaprenol N-acetylglucosamine transferase (EC 2.4.1.227), encoded by WP_040281444.1.
- ATP [cytosol] + Coenzyme A [cytosol] + Decanoate (n-C10:0) [periplasm] + H+ [periplasm] → AMP [cytosol] + Decanoyl-CoA (n-C10:0CoA) [cytosol] + H+ [cytosol] + Diphosphate [cytosol]. Fatty-acid-CoA ligase (decanoate transport via vectoral Co-A coupling), encoded by WP_040278094.1.
- Decanoyl-CoA (n-C10:0CoA) + H2O → Coenzyme A + Decanoate (n-C10:0) + H+ in the cytosol. Fatty-acid-CoA thioesterase (decanoate) (EC 3.1.2.2), no gene assigned.
- ATP [cytosol] + Coenzyme A [cytosol] + Dodecanoate (n-C12:0) [periplasm] + H+ [periplasm] → AMP [cytosol] + Dodecanoyl-CoA (n-C12:0CoA) [cytosol] + H+ [cytosol] + Diphosphate [cytosol]. Fatty-acid-CoA ligase (dodecanoate transport via vectoral Co-A coupling), encoded by WP_040278094.1.
- ATP [cytosol] + Coenzyme A [cytosol] + H+ [periplasm] + Tetradecanoate (n-C14:0) [periplasm] → AMP [cytosol] + H+ [cytosol] + Diphosphate [cytosol] + Tetradecanoyl-CoA (n-C14:0CoA) [cytosol]. Fatty-acid-CoA ligase (tetradecanoate transport via vectoral Co-A coupling), encoded by WP_040278094.1.
- H2O + Tetradecanoyl-CoA (n-C14:0CoA) → Coenzyme A + H+ + Tetradecanoate (n-C14:0) in the cytosol. Fatty-acid-CoA thioesterase (tetradecanoate) (EC 3.1.2.2), encoded by WP_040279653.1.
- ATP [cytosol] + Coenzyme A [cytosol] + H+ [periplasm] + Tetradecenoate (n-C14:1) [periplasm] → AMP [cytosol] + H+ [cytosol] + Diphosphate [cytosol] + Tetradecenoyl-CoA (n-C14:1CoA) [cytosol]. Fatty-acid-CoA ligase (tetradecenoate transport via vectoral Co-A coupling), encoded by WP_040278094.1.
- ATP [cytosol] + Coenzyme A [cytosol] + H+ [periplasm] + Hexadecanoate (n-C16:0) [periplasm] → AMP [cytosol] + H+ [cytosol] + Palmitoyl-CoA (n-C16:0CoA) [cytosol] + Diphosphate [cytosol]. Fatty-acid-CoA ligase (hexadecanoate transport via vectoral Co-A coupling), encoded by WP_040278094.1.
- H2O + Palmitoyl-CoA (n-C16:0CoA) → Coenzyme A + H+ + Hexadecanoate (n-C16:0) in the cytosol. Fatty-acid-CoA thioesterase (hexadecanoate) (EC 3.1.2.22), encoded by WP_040279653.1.
- ATP [cytosol] + Coenzyme A [cytosol] + H+ [periplasm] + Hexadecenoate (n-C16:1) [periplasm] → AMP [cytosol] + H+ [cytosol] + Hexadecenoyl-CoA (n-C16:1CoA) [cytosol] + Diphosphate [cytosol]. Fatty-acid-CoA ligase (hexadecenoate transport via vectoral Co-A coupling), encoded by WP_040278094.1.
- H2O + Hexadecenoyl-CoA (n-C16:1CoA) → Coenzyme A + H+ + Hexadecenoate (n-C16:1) in the cytosol. Fatty-acid-CoA thioesterase (hexadecenoate), encoded by WP_040279653.1.
- ATP [cytosol] + Coenzyme A [cytosol] + H+ [periplasm] + Octadecanoate (n-C18:0) [periplasm] → AMP [cytosol] + H+ [cytosol] + Diphosphate [cytosol] + Stearoyl-CoA (n-C18:0CoA) [cytosol]. Fatty-acid-CoA ligase (octadecanoate transport via vectoral Co-A coupling), encoded by WP_040278094.1.
- ATP [cytosol] + Coenzyme A [cytosol] + H+ [periplasm] + Octadecenoate (n-C18:1) [periplasm] → AMP [cytosol] + H+ [cytosol] + Octadecenoyl-CoA (n-C18:1CoA) [cytosol] + Diphosphate [cytosol]. Fatty-acid-CoA ligase (octadecenoate transport via vectoral Co-A coupling), encoded by WP_040278094.1.
- ATP [cytosol] + Coenzyme A [cytosol] + H+ [periplasm] + Hexanoate (n-C6:0) [periplasm] → AMP [cytosol] + H+ [cytosol] + Hexanoyl-CoA (n-C6:0CoA) [cytosol] + Diphosphate [cytosol]. Fatty-acid-CoA ligase (hexanoate transport via vectoral Co-A coupling), encoded by WP_040278094.1.
- ATP [cytosol] + Coenzyme A [cytosol] + H+ [periplasm] + Octanoate (n-C8:0) [periplasm] → AMP [cytosol] + H+ [cytosol] + Octanoyl-CoA (n-C8:0CoA) [cytosol] + Diphosphate [cytosol]. Fatty-acid-CoA ligase (octanoate transport via vectoral Co-A coupling), encoded by WP_040278094.1.
- Acetyl-CoA + D-Glucosamine 1-phosphate → N-Acetyl-D-glucosamine 1-phosphate + Coenzyme A + H+ in the cytosol. Glucosamine-1-phosphate N-acetyltransferase (EC 2.3.1.157), encoded by WP_040281524.1.
- N-Acetyl-D-glucosamine 1-phosphate + H+ + UTP → Diphosphate + UDP-N-acetyl-D-glucosamine in the cytosol. UDP-N-acetylglucosamine diphosphorylase (EC 2.7.7.23), encoded by WP_040281524.1.
- Phosphoenolpyruvate + UDP-N-acetyl-D-glucosamine → Phosphate + UDP-N-acetyl-3-O-(1-carboxyvinyl)-D-glucosamine in the cytosol. UDP-N-acetylglucosamine 1-carboxyvinyltransferase (EC 2.5.1.7), encoded by WP_040281005.1.
- H+ + Nicotinamide adenine dinucleotide phosphate - reduced + UDP-N-acetyl-3-O-(1-carboxyvinyl)-D-glucosamine → Nicotinamide adenine dinucleotide phosphate + UDP-N-acetylmuramate in the cytosol. UDP-N-acetylenolpyruvoylglucosamine reductase (EC 1.3.1.98), encoded by WP_040278362.1.
- L-Alanine + ATP + UDP-N-acetylmuramate → ADP + H+ + Phosphate + UDP-N-acetylmuramoyl-L-alanine in the cytosol. UDP-N-acetylmuramoyl-L-alanine synthetase (EC 6.3.2.8), encoded by WP_040281443.1.
- ATP + D-Glutamate + UDP-N-acetylmuramoyl-L-alanine → ADP + H+ + Phosphate + UDP-N-acetylmuramoyl-L-alanyl-D-glutamate in the cytosol. UDP-N-acetylmuramoyl-L-alanyl-D-glutamate synthetase (EC 6.3.2.9), encoded by WP_040281446.1.
- Meso-2,6-Diaminoheptanedioate + ATP + UDP-N-acetylmuramoyl-L-alanyl-D-glutamate → ADP + H+ + Phosphate + UDP-N-acetylmuramoyl-L-alanyl-D-gamma-glutamyl-meso-2,6-diaminopimelate in the cytosol. UDP-N-acetylmuramoyl-L-alanyl-D-glutamyl-meso-2,6-diaminopimelate synthetase (EC 6.3.2.13), encoded by WP_040281528.1.
- CTP + D-Glucose 1-phosphate + H+ ⇌ Diphosphate + CDP-glucose in the cytosol. Alpha-D-glucose cytidylyltransferase (EC 2.7.7.33), no gene assigned.
- CDP-glucose → H2O + CDP-4-dehydro-6-deoxy-D-glucose in the cytosol. CDP glucose 4 6 dehydratase (EC 4.2.1.45), no gene assigned.
- H+ + Nicotinamide adenine dinucleotide - reduced + CDP-4-dehydro-6-deoxy-D-glucose → H2O + Nicotinamide adenine dinucleotide + CDP-4-dehydro-3-6-dideoxy-D-glucose in the cytosol. CDP 4 dehydro 6 deoxyglucose reductase, no gene assigned.
- H+ + Nicotinamide adenine dinucleotide - reduced + CDP-4-dehydro-3-6-dideoxy-D-glucose → Nicotinamide adenine dinucleotide + CDP-abequose in the cytosol. CDP abequose synthase, no gene assigned.
- CDP-abequose + Undecaprenyl diphosphate galactose-rhamnose-mannose → CDP + H+ + Undecaprenyl diphosphate galactose-rhamnose-mannose-abequose in the cytosol. Abequosyl transferase, no gene assigned.
- Acetyl-CoA + Undecaprenyl diphosphate galactose-rhamnose-mannose-abequose → Coenzyme A + Undecaprenyl diphosphate galactose-rhamnose-mannose-abequose-acetyl in the cytosol. O-antigen Acetyl-Transferase, no gene assigned.
- DTTP + D-Glucose 1-phosphate + H+ → DTDPglucose + Diphosphate in the cytosol. Glucose-1-phosphate thymidylyltransferase (EC 2.7.7.24), encoded by WP_040278217.1 or WP_040279605.1.
- DTDPglucose → DTDP-4-dehydro-6-deoxy-D-glucose + H2O in the cytosol. DTDPglucose 4,6-dehydratase (EC 4.2.1.46), encoded by WP_040278216.1 or WP_040279604.1.
- DTDP-4-dehydro-6-deoxy-D-glucose → DTDP-4-dehydro-6-deoxy-L-mannose in the cytosol. DTDP-4-dehydrorhamnose 3,5-epimerase (EC 5.1.3.13), encoded by WP_040279606.1.
- DTDP-4-dehydro-6-deoxy-L-mannose + H+ + Nicotinamide adenine dinucleotide phosphate - reduced → DTDP-L-rhamnose + Nicotinamide adenine dinucleotide phosphate in the cytosol. DTDP-4-dehydrorhamnose reductase (EC 1.1.1.133), encoded by WP_084203405.1.
- DTDP-L-rhamnose + Undecaprenyl diphosphate galactose → DTDP + H+ + Undecaprenyl diphosphate galactose-rhamnose in the cytosol. Rhamnosyl transferase, no gene assigned.
- GDP-D-mannose + Undecaprenyl diphosphate galactose-rhamnose → GDP + H+ + Undecaprenyl diphosphate galactose-rhamnose-mannose in the cytosol. Mannosyl transferase, no gene assigned.
- D-Glucose 1-phosphate + H+ + UTP → Diphosphate + UDPglucose in the cytosol. UTP-glucose-1-phosphate uridylyltransferase (irreversible) (EC 2.7.7.9), encoded by WP_040279649.1.
- H2O + 2 Nicotinamide adenine dinucleotide + UDPglucose → 3 H+ + 2 Nicotinamide adenine dinucleotide - reduced + UDP-D-glucuronate in the cytosol. UDPglucose 6-dehydrogenase (EC 1.1.1.22), encoded by WP_040279623.1.
- D-Fructose 6-phosphate + L-Glutamine → D-Glucosamine 6-phosphate + L-Glutamate in the cytosol. Glutamine-fructose-6-phosphate transaminase (EC 2.6.1.16), encoded by WP_040280551.1.
- D-Glucosamine 1-phosphate ⇌ D-Glucosamine 6-phosphate in the cytosol. Phosphoglucosamine mutase (EC 5.4.2.10), no gene assigned.
- D-Glutamate ⇌ L-Glutamate in the cytosol. Glutamate racemase (EC 5.1.1.3), encoded by WP_040281296.1.
- H2O + Undecaprenyl diphosphate → H+ + Phosphate + Undecaprenyl phosphate in the cytosol. Undecaprenyl-diphosphatase, encoded by WP_040280466.1.
- 2 H+ + Undecaprenyl phosphate + UDPgalactose → UMP + Undecaprenyl diphosphate galactose in the cytosol. Undecaprenol-phosphate galactosephosphotransferase, no gene assigned.
- H2O + Undecaprenyl diphosphate → H+ + Phosphate + Undecaprenyl phosphate in the extracellular space. Undecaprenyl-diphosphatase (periplasm), encoded by WP_040280466.1.
- GDP-D-mannose + H2O → GMP + 2 H+ + D-Mannose 1-phosphate in the cytosol. GDP-mannose phyrophosphatase (EC 3.6.1.21), encoded by WP_040278491.1.
- GDP + H+ + D-Mannose 1-phosphate → GDP-D-mannose + Phosphate in the cytosol. Mannose-1-phosphate guanylyltransferase (GDP) (EC 2.7.7.22), encoded by WP_040278824.1 or WP_040281524.1.

Subsystem: Cell Envelope Biosynthesis